A KEGG organism pathway
Organism: Balaenoptera musculus (blue whale) (Eukaryotes > Animals > Mammals > Artiodactyla)
Derived from the reference map by orthology, which does not show that the pathway is active here.

## Interactions and regulation (reference wiring, genes placed by orthology)
RORA/RORB/RORC is linked to NFIL3, BMAL1 and CRY2/CRY1 (relation type not given).
CREB1 is linked to PER1/PER2/PER3 (relation type not given).
NR1D1/NR1D2 is linked to NFIL3, BMAL1 and CRY2/CRY1 (relation type not given).
NFIL3 is linked to RORA/RORB/RORC, NR1D1/NR1D2 and PER1/PER2/PER3 (relation type not given).
BHLHE40/BHLHE41 is linked to BMAL1 (relation type not given).
DBP is linked to RORA/RORB/RORC, NR1D1/NR1D2 and PER1/PER2/PER3 (relation type not given).
The complex of CRY2/CRY1 + PER2 + CSNK1D/118901666 [CSNK1E] is linked to the complex of BMAL1 + CLOCK/NPAS2 (relation type not given).
The complex of BMAL1 + CLOCK/NPAS2 is linked to CRY2/CRY1, PER1/PER2/PER3, BHLHE40/BHLHE41, DBP and NR1D1/NR1D2 (relation type not given).
CSNK1D/118901666 [CSNK1E] is linked to PER1/PER2/PER3 (relation type not given).
The complex of RBX1 group (RBX1, CUL1, SKP1, 118888805 [RBX1], 118900952 [CUL1], 118881395 [SKP1], 118899610 [SKP1]) + BTRC/FBXW11 is linked to PER1/PER2/PER3 (relation type not given).
The complex of RBX1 group + 118893032 [FBXL21] is linked to CRY2/CRY1 (relation type not given).
118893032 [FBXL21] is linked to FBXL3 (relation type not given).
The complex of RBX1 group + FBXL3 is linked to CRY2/CRY1 (relation type not given).
PRKAA2 group (PRKAA2, PRKAA1, PRKAB2, PRKAB1, PRKAG3, PRKAG2, PRKAG1) is linked to CRY2/CRY1 (relation type not given).

## Genes
CLOCK (118895977): circadian locomoter output cycles protein kaput isoform X1 [K02223; EC 2.3.1.48]
CRY2 (118898869): cryptochrome [K02295]
CRY1 (118902456): cryptochrome [K02295]
BMAL1 (118898845): aryl hydrocarbon receptor nuclear translocator-like protein 1 [K02296]
PER2 (118898194): period circadian protein homolog 2 isoform X1 [K02633]
118881395: S-phase kinase-associated protein 1-like [K03094]
SKP1 (118892103): S-phase kinase-associated protein 1 [K03094]
118899610: S-phase kinase-associated protein 1-like [K03094]
CUL1 (118900747): cullin-1 [K03347]
118900952: cullin-1-like [K03347]
BTRC (118882761): F-box/WD repeat-containing protein 1A isoform X1 [K03362]
FBXW11 (118892058): F-box/WD repeat-containing protein 11 isoform X1 [K03362]
NR1D1 (118887115): nuclear receptor subfamily 1 group D member 1 [K03728]
BHLHE40 (118903531): class B basic helix-loop-helix protein 2 [K03729]
BHLHE41 (118902530): class B basic helix-loop-helix protein 3 [K03730]
118888805: E3 ubiquitin-protein ligase RBX1-like [K03868; EC 2.3.2.32]
RBX1 (118902305): E3 ubiquitin-protein ligase RBX1 [K03868; EC 2.3.2.32]
CREB1 (118898344): cyclic AMP-responsive element-binding protein 1 isoform X1 [K05870]
PRKAA2 (118890034): 5'-AMP-activated protein kinase catalytic subunit alpha-2 isoform X1 [K07198; EC 2.7.11.31]
PRKAA1 (118893106): 5'-AMP-activated protein kinase catalytic subunit alpha-1 isoform X1 [K07198; EC 2.7.11.31]
PRKAB2 (118898524): 5'-AMP-activated protein kinase subunit beta-2 [K07199]
PRKAB1 (118906832): 5'-AMP-activated protein kinase subunit beta-1 [K07199]
PRKAG3 (118898407): 5'-AMP-activated protein kinase subunit gamma-3 isoform X1 [K07200]
PRKAG2 (118900839): 5'-AMP-activated protein kinase subunit gamma-2 isoform X1 [K07200]
PRKAG1 (118902461): 5'-AMP-activated protein kinase subunit gamma-1 isoform X1 [K07200]
NR1D2 (118894261): nuclear receptor subfamily 1 group D member 2 [K08531]
RORA (118889575): RAR-related orphan receptor alpha [K08532]
RORB (118897420): RAR-related orphan receptor beta [K08533]
RORC (118902422): RAR-related orphan receptor gamma [K08534]
CSNK1D (118887299): casein kinase I isoform X1 [K08959; EC 2.7.11.1]
118901666: casein kinase I isoform X1 [K08960; EC 2.7.11.1]
NPAS2 (118906149): neuronal PAS domain-containing protein 2 [K09026]
DBP (118884820): albumin D box-binding protein [K09056]
NFIL3 (118897079): nuclear factor, interleukin 3 regulated [K09059]
FBXL3 (118884033): F-box/LRR-repeat protein 3 [K10269]
118893032: F-box/LRR-repeat protein 21 [K10287]
PER1 (118886690): period circadian protein homolog 1 isoform X1 [K21944]
PER3 (118900508): period circadian protein homolog 3 isoform X1 [K21945]

Name of this pathway: Circadian rhythm - Balaenoptera musculus (blue whale)
KEGG pathway bmus04710
Class: Organismal Systems > Environmental adaptation
